Propanoyl-CoA degradation in Perca fluviatilis

Class: Metabolic intermediate metabolism. Proteins placed by automatic annotation (unreviewed entries).

Sub-pathway: succinyl-CoA from propanoyl-CoA
Step 1 of 3: propionyl-CoA carboxylase (EC 6.4.1.3). Genes: PFLUV_G00226940 (A0A6A5EJB2)
  propanoyl-CoA + hydrogencarbonate + ATP = (S)-methylmalonyl-CoA + ADP + phosphate + H(+) [RHEA:23720]
  butanoyl-CoA + hydrogencarbonate + ATP = (2S)-ethylmalonyl-CoA + ADP + phosphate + H(+) [RHEA:59520]
